651561.15 (emmamglass/ProbioticsAndWomensHealth): Transport
Organism: Chryseobacterium arthrosphaerae
40 reactions.
The model file names no subsystems; reactions are grouped by the subsystem or pathway that their identifiers have in BiGG, VMH, KEGG or MetaCyc, so a group may be only a fragment of its pathway.

1. Cotransport of L-phenylalanine and H+ (rxn40745_c)
   2 L-Phenylalanine [extracellular] + 2 H+ [extracellular] ⇌ 2 L-Phenylalanine [cytosol] + 2 H+ [cytosol]

2. Light_rxn_1 (rxn31584_c)
   2 NADPH [cytosol] + O2 [cytosol] + 14 H+ [cytosol] → 2 H2O [extracellular] + 2 NADP [cytosol] + 12 H+ [extracellular]

3. Pyridoxine active transporter (COG3601_c)
   Pyridoxol [extracellular] + H2O [cytosol] + ATP [cytosol] → ADP [cytosol] + Phosphate [cytosol] + H+ [cytosol] + Pyridoxol [cytosol]

4. Trans-Rxnavi-26433.Ce.Brachyexp.2-Deoxyribose_2-Deoxyribose (rxn29369_c)
   Thyminose [extracellular] ⇌ Thyminose [cytosol]

5. sulfate transport in via proton symport (rxn05651_c), EC 2.A.53.-.-
   Sulfate [extracellular] + H+ [extracellular] ⇌ Sulfate [cytosol] + H+ [cytosol]

6. sulfate transport via sodium symport (rxn12811_c)
   Sulfate [extracellular] + 2 Na+ [extracellular] ⇌ Sulfate [cytosol] + 2 Na+ [cytosol]

7. Mannose-6-phosphate transport via phosphate antiport (rxn10187_c)
   D-mannose-6-phosphate [extracellular] + 2 Phosphate [extracellular] ⇌ 2 Phosphate [cytosol] + D-mannose-6-phosphate [cytosol]

8. MAN6P transport in/out via proton symport (rxn05676_c)
   D-mannose-6-phosphate [extracellular] + H+ [extracellular] ⇌ H+ [cytosol] + D-mannose-6-phosphate [cytosol]

9. Trans-Rxnbwi-115362.Ce.Maizeexp.Val_Val (rxn05245_c)
   L-Valine [extracellular] ⇌ L-Valine [cytosol]

10. Folate Transport (Plasma Membrane) (rxn29888_c)
   Folate [extracellular] ⇌ Folate [cytosol]

11. TRANS-RXN0-240.cp (rxn29122_c)
   BIOT [extracellular] ⇌ BIOT [cytosol]

12. Nicotinamide Transport (rxn10867_c)
   Nicotinamide [extracellular] ⇌ Nicotinamide [cytosol]

13. L-tyrosine transport via diffusion (extracellular to periplasm) (rxn09339_c)
   L-Tyrosine [extracellular] ⇌ L-Tyrosine [cytosol]

14. Light_rxn_2 (rxn31585_c)
   3 ADP [cytosol] + 3 Phosphate [extracellular] + 14 H+ [extracellular] ⇌ 3 H2O [cytosol] + 3 ATP [cytosol] + 11 H+ [cytosol]

15. deoxyuridine transport via diffusion (extracellular to periplasm) (rxn08377_c)
   Deoxyuridine [extracellular] ⇌ Deoxyuridine [cytosol]

16. Riboflavin permease (rxn05224_c)
   Riboflavin [extracellular] ⇌ Riboflavin [cytosol]

17. cobalt (Co+2) transport via diffusion (extracellular to periplasm) (rxn08241_c)
   Co2+ [extracellular] ⇌ Co2+ [cytosol]

18. L-proline transport via diffusion (extracellular to periplasm) (rxn09193_c)
   L-Proline [extracellular] ⇌ L-Proline [cytosol]

19. manganese transport in via permease (no H+) (rxn08947_c)
   Mn2+ [extracellular] ⇌ Mn2+ [cytosol]

20. Thiamine transport via diffusion (extracellular to periplasm) (rxn09300_c)
   Thiamin [extracellular] ⇌ Thiamin [cytosol]

21. magnesium transport in/out via permease (no H+) (rxn05616_c), EC 1.A.35.-.-
   Mg [extracellular] ⇌ Mg [cytosol]

22. calcium (Ca+2) transport via diffusion (extracellular to periplasm) (rxn08186_c)
   Ca2+ [extracellular] ⇌ Ca2+ [cytosol]

23. Cotransport of L-leucine and H+ (rxn46214_c)
   2 H+ [extracellular] + 2 L-Leucine [extracellular] ⇌ 2 H+ [cytosol] + 2 L-Leucine [cytosol]

24. Chloride/Proton Antiport (rxn08233_c)
   2 Cl- [extracellular] + H+ [extracellular] ⇌ H+ [cytosol] + 2 Cl- [cytosol]

25. tryptophan uptake (rxn05222_c)
   L-Tryptophan [extracellular] ⇌ L-Tryptophan [cytosol]

26. Cotransport of L-methionine and H+ (rxn47471_c)
   2 L-Methionine [extracellular] + 2 H+ [extracellular] ⇌ 2 L-Methionine [cytosol] + 2 H+ [cytosol]

27. Cotransport of L-alanine and H+ (rxn47859_c)
   2 L-Alanine [extracellular] + 2 H+ [extracellular] ⇌ 2 L-Alanine [cytosol] + 2 H+ [cytosol]

28. Trans-Rxnavi-27033.Ce.Brachyexp.Siroheme_Siroheme (rxn29789_c)
   Siroheme [extracellular] + H+ [extracellular] ⇌ H+ [cytosol] + Siroheme [cytosol]

29. Cotransport of L-glycine and H+ (rxn42058_c)
   2 Glycine [extracellular] + 2 H+ [extracellular] ⇌ 2 Glycine [cytosol] + 2 H+ [cytosol]

30. Trans-Rxnbwi-115637.Ce.Maizeexp.Asn_Asn (rxn05508_c)
   H+ [extracellular] + L-Asparagine [extracellular] ⇌ H+ [cytosol] + L-Asparagine [cytosol]

31. D-Glucose Transport Via Pep:Pyr Pts (rxn05226_c)
   D-Glucose [extracellular] + Phosphoenolpyruvate [cytosol] → Pyruvate [cytosol] + D-glucose-6-phosphate [cytosol]

32. L-lysine transport via diffusion (extracellular to periplasm) (rxn08856_c)
   L-Lysine [extracellular] ⇌ L-Lysine [cytosol]

33. Cotransport of L-cysteine and H+ (rxn47074_c)
   2 H+ [extracellular] + 2 L-Cysteine [extracellular] ⇌ 2 H+ [cytosol] + 2 L-Cysteine [cytosol]

34. L-isoleucine transport via diffusion (extracellular to periplasm) (rxn08747_c)
   L-Isoleucine [extracellular] ⇌ L-Isoleucine [cytosol]

35. Atp Phosphohydrolase (Polar-Amino-Acid-Importing) (rxn05169_c), EC 3.6.3.21
   L-Threonine [extracellular] + H2O [extracellular] + ATP [cytosol] → ADP [cytosol] + Phosphate [cytosol] + H+ [cytosol] + L-Threonine [cytosol]

36. Guanine-Transporting Atpase (rxn18678_c), EC 3.6.3.37
   H2O [extracellular] + ATP [cytosol] + Guanine [extracellular] → ADP [cytosol] + Phosphate [cytosol] + H+ [cytosol] + Guanine [cytosol]

37. aspartate-glutamate peroxisomal shuttle (rxn09865_c)
   L-Glutamate [extracellular] + L-Aspartate [extracellular] ⇌ L-Glutamate [cytosol] + L-Aspartate [cytosol]

38. Cotransport of L-serine and H+ (rxn42988_c)
   2 L-Serine [extracellular] + 2 H+ [extracellular] ⇌ 2 L-Serine [cytosol] + 2 H+ [cytosol]

39. sodium independent glutamine/arginine exchange (rxn27379_c)
   L-Arginine [extracellular] + L-Glutamine [extracellular] ⇌ L-Arginine [cytosol] + L-Glutamine [cytosol]

40. Cotransport of L-histidine and H+ (rxn44825_c)
   2 H+ [extracellular] + 2 L-Histidine [extracellular] ⇌ 2 H+ [cytosol] + 2 L-Histidine [cytosol]